# Chromatin organisation > chromatin structure > DNA wrapping > histone (H2B)

Organism: Glycine max
Source: MapMan bin assignment (MapMan store resource 533)

Genes assigned to this bin (16):
- LOC100805396 (probable histone H2B.3)
- LOC100820177 (probable histone H2B.1)
- LOC100789702 (histone H2B.3)
- LOC100499734 (probable histone H2B.3)
- LOC100305866 (histone superfamily protein)
- LOC111828532 (probable histone H2B)
- LOC100786873 (histone H2B.3)
- LOC100793796 (probable histone H2B.3)
- glyma.12g065400
- LOC100776374 (probable histone H2B.1)
- LOC100817849 (probable histone H2B.1)
- LOC100778668 (probable histone H2B.1)
- LOC100500314 (histone superfamily protein)
- LOC100800255 (histone H2B)
- LOC100806140 (probable histone H2B.3)
- LOC100305731 (histone superfamily protein)

Identifier: 12.1.1.2
Parent bin: Chromatin organisation > chromatin structure > DNA wrapping
